A KEGG organism pathway
Organism: Amycolatopsis rhizosphaerihabitans (Prokaryotes > Bacteria > Actinomycetota > Amycolatopsis)
Derived from the reference map by orthology, which does not show that the pathway is active here.
Only part of this genome's gene assignments is listed here.

Genes:
  glyA (AB5I40_17415): glycine hydroxymethyltransferase [K00600; EC 2.1.2.1]
  glyA (AB5I40_29835): glycine hydroxymethyltransferase [K00600; EC 2.1.2.1]

This pathway is Folate transport and metabolism - Amycolatopsis rhizosphaerihabitans.
KEGG pathway arhi04981
Class: Organismal Systems > Digestive system
